Organism: Sphingomonas rhizophila. Proteins placed by automatic annotation (unreviewed entries).

Sub-pathway: CoA from (R)-pantothenate
Step 1 of 5: pantothenate kinase (EC 2.7.1.33). Genes: coaX (H9L12_05800, A0A7G9SDT8)
  (R)-pantothenate + ATP = (R)-4'-phosphopantothenate + ADP + H(+) [RHEA:16373]
Step 3 of 5: phosphopantothenoylcysteine decarboxylase (EC 4.1.1.36); phosphopantothenate--cysteine ligase (CTP) (EC 6.3.2.5). Genes: coaBC (H9L12_06155, A0A7G9SDY6)
  N-[(R)-4-phosphopantothenoyl]-L-cysteine + H(+) = (R)-4'-phosphopantetheine + CO2 [RHEA:16793]
  (R)-4'-phosphopantothenate + L-cysteine + CTP = N-[(R)-4-phosphopantothenoyl]-L-cysteine + CMP + diphosphate + H(+) [RHEA:19397]
Step 4 of 5: pantetheine-phosphate adenylyltransferase (EC 2.7.7.3). Genes: coaD (H9L12_02770, A0A7G9SE69)
  (R)-4'-phosphopantetheine + ATP + H(+) = 3'-dephospho-CoA + diphosphate [RHEA:19801]
Step 5 of 5: dephospho-CoA kinase (EC 2.7.1.24). Genes: coaE (H9L12_11685, A0A7G9SAJ9)
  3'-dephospho-CoA + ATP = ADP + CoA + H(+) [RHEA:18245]

Pathway: coenzyme A biosynthesis (cofactor biosynthesis) in Sphingomonas rhizophila.
